# Redox homeostasis > reactive oxygen-induced signalling > singlet oxygen-induced signalling > regulatory protein *(MBS1/2)

Organism: Solanum tuberosum
Source: MapMan bin assignment (Mercator4 v7, UniTato)

Genes assigned to this bin (1):
- Soltu.DM.04G021150

Identifier: 9.6.4.4
Parent bin: Redox homeostasis > reactive oxygen-induced signalling > singlet oxygen-induced signalling
